Biotin biosynthesis in Pseudomonas batumici

Class: Cofactor biosynthesis. Proteins placed by automatic annotation (unreviewed entries).

Sub-pathway: 7,8-diaminononanoate from 8-amino-7-oxononanoate (SAM route)
Step 1 of 1: adenosylmethionine--8-amino-7-oxononanoate transaminase (EC 2.6.1.62). Genes: bioA (UCMB321_5081, A0A0C2I2W7)
  (8S)-8-amino-7-oxononanoate + S-adenosyl-L-methionine = S-adenosyl-4-methylsulfanyl-2-oxobutanoate + (7R,8S)-7,8-diammoniononanoate [RHEA:16861]

Sub-pathway: biotin from 7,8-diaminononanoate
Step 1 of 2: dethiobiotin synthase (EC 6.3.3.3). Genes: bioD (UCMB321_4964, A0A0C2ERH9)
  (7R,8S)-7,8-diammoniononanoate + CO2 + ATP = (4R,5S)-dethiobiotin + ADP + phosphate + 3 H(+) [RHEA:15805]
Step 2 of 2: biotin synthase (EC 2.8.1.6). Genes: bioB (UCMB321_4968, A0A0C2I7W0)
  (4R,5S)-dethiobiotin + (sulfur carrier)-SH + 2 reduced [2Fe-2S]-[ferredoxin] + 2 S-adenosyl-L-methionine = (sulfur carrier)-H + biotin + 2 5'-deoxyadenosine + 2 L-methionine + 2 oxidized [2Fe-2S]-[ferredoxin] [RHEA:22060]

Not placed at a step:
Member: malonyl-[acyl-carrier protein] O-methyltransferase (EC 2.1.1.197). Genes: bioC (UCMB321_4965, A0A0C2E5S0)
  malonyl-[ACP] + S-adenosyl-L-methionine = malonyl-[ACP] methyl ester + S-adenosyl-L-homocysteine [RHEA:17105]
Member: 8-amino-7-oxononanoate synthase (EC 2.3.1.47). Genes: bioF (UCMB321_4967, A0A0C2HVJ1)
  6-carboxyhexanoyl-[ACP] + L-alanine + H(+) = (8S)-8-amino-7-oxononanoate + holo-[ACP] + CO2 [RHEA:42288]
